One subsystem of 33028.46 (emmamglass/ProbioticsAndWomensHealth), a genome-scale metabolic model of Staphylococcus saccharolyticus: 4 reactions and 1 gene.
The model file names no subsystems; reactions are grouped by the subsystem or pathway that their identifiers have in BiGG, VMH, KEGG or MetaCyc, so a group may be only a fragment of its pathway.
Identifiers like cbb:CLD_2374 are KEGG genes, often of other species, which seem to stand in for this genome's matching genes.

1. Glycochenodeoxycholate amidohydrolase, EC 3.5.1.24
   Glycochenodeoxycholate + H2O <=> Chenodiol + Glycine  (cytosol)
   Genes: cbb:CLD_2374

2. Glycocholate amidohydrolase, EC 3.5.1.24
   Glycocholate + H2O <=> Cholate + Glycine  (cytosol)
   Genes: cbb:CLD_2374

3. Taurocholate amidohydrolase, EC 3.5.1.24
   Taurocholate + H2O <=> Taurine + Cholate  (cytosol)
   Genes: cbb:CLD_2374

4. chenodeoxycholoyltaurine amidohydrolase, EC 3.5.1.24, 3.5.1.74
   Taurochenodeoxycholate + H2O <=> Taurine + Chenodiol  (cytosol)
   Genes: cbb:CLD_2374

Subsystem: Primary bile acid biosynthesis